# Chromatin organisation > histone chaperone activities > CAF1 histone chaperone complex

Organism: Galdieria sulphuraria
Source: MapMan bin assignment (Mercator4 X4, Ensembl Plants 39)

Chromatin organisation > histone chaperone activities > CAF1 histone chaperone complex > CAF1a/FAS1 component (1):
Gasu_12570

Chromatin organisation > histone chaperone activities > CAF1 histone chaperone complex > CAF1b/FAS2 component (1):
Gasu_40920

Chromatin organisation > histone chaperone activities > CAF1 histone chaperone complex > CAF1c/MSI component (2):
Gasu_48070, Gasu_48060

Identifier: 12.2.1
Parent bin: Chromatin organisation > histone chaperone activities
Child terms with annotated genes: Chromatin organisation > histone chaperone activities > CAF1 histone chaperone complex > CAF1a/FAS1 component (1); Chromatin organisation > histone chaperone activities > CAF1 histone chaperone complex > CAF1b/FAS2 component (1); Chromatin organisation > histone chaperone activities > CAF1 histone chaperone complex > CAF1c/MSI component (2)
